Organism: Secundilactobacillus malefermentans. Proteins placed by automatic annotation (unreviewed entries).

Member: D-alanine--D-alanine ligase (EC 6.3.2.4). Genes: ddl (C5L31_001415, A0A4R5NNW3)
  2 D-alanine + ATP = D-alanyl-D-alanine + ADP + phosphate + H(+) [RHEA:11224]
Member: UDP-N-acetylmuramate dehydrogenase (EC 1.3.1.98). Genes: murB (C5L31_000150, A0A4R5NKM6)
  UDP-N-acetyl-alpha-D-muramate + NADP(+) = UDP-N-acetyl-3-O-(1-carboxyvinyl)-alpha-D-glucosamine + NADPH + H(+) [RHEA:12248]
Member: glutamate racemase (EC 5.1.1.3). Genes: murI (C5L31_000894, A0A4R5NIG3)
  L-glutamate = D-glutamate [RHEA:12813]
Member: UDP-N-acetylmuramoyl-L-alanine--D-glutamate ligase (EC 6.3.2.9). Genes: murD (C5L31_001236, A0A4R5NTH7)
  UDP-N-acetyl-alpha-D-muramoyl-L-alanine + D-glutamate + ATP = UDP-N-acetyl-alpha-D-muramoyl-L-alanyl-D-glutamate + ADP + phosphate + H(+) [RHEA:16429]
Member: UDP-N-acetylmuramoyl-L-alanyl-D-glutamate--L-lysine ligase (EC 6.3.2.7). Genes: murE (C5L31_000668, A0A4V3A3S0)
  UDP-N-acetyl-alpha-D-muramoyl-L-alanyl-D-glutamate + L-lysine + ATP = UDP-N-acetyl-alpha-D-muramoyl-L-alanyl-gamma-D-glutamyl-L-lysine + ADP + phosphate + H(+) [RHEA:17969]
Member: UDP-N-acetylglucosamine 1-carboxyvinyltransferase (EC 2.5.1.7). Genes: murA (C5L31_000712, A0A4R5NRG7), murA (C5L31_000615, A0A4V3A4B5)
  phosphoenolpyruvate + UDP-N-acetyl-alpha-D-glucosamine = UDP-N-acetyl-3-O-(1-carboxyvinyl)-alpha-D-glucosamine + phosphate [RHEA:18681]
Member: phospho-N-acetylmuramoyl-pentapeptide-transferase (EC 2.7.8.13). Genes: mraY (C5L31_001235, A0A4V6PJQ4)
  UDP-N-acetyl-alpha-D-muramoyl-L-alanyl-gamma-D-glutamyl-L-lysyl-D-alanyl-D-alanine + di-trans,octa-cis-undecaprenyl phosphate = Mur2Ac(oyl-L-Ala-gamma-D-Glu-L-Lys-D-Ala-D-Ala)-di-trans,octa-cis-undecaprenyl diphosphate + UMP [RHEA:21920]
Member: undecaprenyldiphospho-muramoylpentapeptide beta-N-acetylglucosaminyltransferase (EC 2.4.1.227). Genes: murG (C5L31_001237, A0A4R5NUI1)
  Mur2Ac(oyl-L-Ala-gamma-D-Glu-L-Lys-D-Ala-D-Ala)-di-trans,octa-cis-undecaprenyl diphosphate + UDP-N-acetyl-alpha-D-glucosamine = beta-D-GlcNAc-(1->4)-Mur2Ac(oyl-L-Ala-gamma-D-Glu-L-Lys-D-Ala-D-Ala)-di-trans,octa-cis-undecaprenyl diphosphate + UDP + H(+) [RHEA:23192]
Member: UDP-N-acetylmuramate--L-alanine ligase (EC 6.3.2.8). Genes: murC (C5L31_000645, A0A4R5NLJ2)
  UDP-N-acetyl-alpha-D-muramate + L-alanine + ATP = UDP-N-acetyl-alpha-D-muramoyl-L-alanine + ADP + phosphate + H(+) [RHEA:23372]
Member: UDP-N-acetylmuramoyl-tripeptide--D-alanyl-D-alanine ligase (EC 6.3.2.10). Genes: murF (C5L31_000704, A0A4R5NR46)
  D-alanyl-D-alanine + UDP-N-acetyl-alpha-D-muramoyl-L-alanyl-gamma-D-glutamyl-meso-2,6-diaminopimelate + ATP = UDP-N-acetyl-alpha-D-muramoyl-L-alanyl-gamma-D-glutamyl-meso-2,6-diaminopimeloyl-D-alanyl-D-alanine + ADP + phosphate + H(+) [RHEA:28374]
  UDP-N-acetyl-alpha-D-muramoyl-L-alanyl-gamma-D-glutamyl-L-lysine + D-alanyl-D-alanine + ATP = UDP-N-acetyl-alpha-D-muramoyl-L-alanyl-gamma-D-glutamyl-L-lysyl-D-alanyl-D-alanine + ADP + phosphate + H(+) [RHEA:16085]
Member: lipid II isoglutaminyl synthase (glutamine-hydrolyzing) (EC 6.3.5.13); glutaminase (EC 3.5.1.2). Genes: gatD (C5L31_000631, A0A4R5NTA8)
  beta-D-GlcNAc-(1->4)-Mur2Ac(oyl-L-Ala-gamma-D-Glu-L-Lys-D-Ala-D-Ala)-di-trans,octa-cis-undecaprenyl diphosphate + L-glutamine + ATP + H2O = beta-D-GlcNAc-(1->4)-Mur2Ac(oyl-L-Ala-D-isoglutaminyl-L-Lys-D-Ala-D-Ala)-di-trans,octa-cis-undecaprenyl diphosphate + L-glutamate + ADP + phosphate + H(+) [RHEA:57928]
  L-glutamine + H2O = L-glutamate + NH4(+) [RHEA:15889]
Member: lipid II isoglutaminyl synthase (glutamine-hydrolyzing) (EC 6.3.5.13). Genes: murT (C5L31_000630, A0A4R5NSB0)
  beta-D-GlcNAc-(1->4)-Mur2Ac(oyl-L-Ala-gamma-D-Glu-L-Lys-D-Ala-D-Ala)-di-trans,octa-cis-undecaprenyl diphosphate + L-glutamine + ATP + H2O = beta-D-GlcNAc-(1->4)-Mur2Ac(oyl-L-Ala-D-isoglutaminyl-L-Lys-D-Ala-D-Ala)-di-trans,octa-cis-undecaprenyl diphosphate + L-glutamate + ADP + phosphate + H(+) [RHEA:57928]
  beta-D-GlcNAc-(1->4)-Mur2Ac(oyl-L-Ala-gamma-D-O-P-Glu-L-Lys-D-Ala-D-Ala)-di-trans,octa-cis-undecaprenyl diphosphate + NH4(+) = beta-D-GlcNAc-(1->4)-Mur2Ac(oyl-L-Ala-D-isoglutaminyl-L-Lys-D-Ala-D-Ala)-di-trans,octa-cis-undecaprenyl diphosphate + phosphate + H(+) [RHEA:57932]
  beta-D-GlcNAc-(1->4)-Mur2Ac(oyl-L-Ala-gamma-D-Glu-L-Lys-D-Ala-D-Ala)-di-trans,octa-cis-undecaprenyl diphosphate + ATP = beta-D-GlcNAc-(1->4)-Mur2Ac(oyl-L-Ala-gamma-D-O-P-Glu-L-Lys-D-Ala-D-Ala)-di-trans,octa-cis-undecaprenyl diphosphate + ADP [RHEA:59488]
Other members. Genes: C5L31_000365 (A0A4R5NEE8), C5L31_002207 (A0A4R5NEL2), C5L31_000345 (A0A4R5NM96)

Pathway: peptidoglycan biosynthesis (cell wall biogenesis) in Secundilactobacillus malefermentans.
